Teichoic acid biosynthesis - Caldicellulosiruptor obsidiansis
KEGG pathway cob00552
Organism: Caldicellulosiruptor obsidiansis (Prokaryotes > Bacteria > other Bacillota > Caldicellulosiruptor)
Genes are placed on KEGG's reference pathway by orthology. The organism may not use every step.
Class: Metabolism > Glycan biosynthesis and metabolism

Teichoic acids (TAs) are a class of cell surface glycopolymers found in the cell wall of Gram-positive bacteria. They are anionic polymers consisting of glycerol phosphate (GroP) or ribitol phosphate (RboP) repeat units linked by phosphodiester bonds. There are two types of teichoic acids: wall teichoic acid (WTA), which is attached to peptidoglycan by a disaccharide linkage unit, and lipoteichoic acid (LTA), which is attached to the plasma membrane by the Glc-DAG anchor. The repat units of both WTA and LTA may further be modified by glycosyl residues and/or D-alanine esters, generating structural variations.

## Reactions
  di-trans,poly-cis-Undecaprenyl diphosphate => di-trans,poly-cis-Undecaprenyl phosphate. di-trans,poly-cis-Undecaprenyl diphosphate + H2O <=> di-trans,poly-cis-Undecaprenyl phosphate + Orthophosphate (R05627, EC 3.6.1.27). Catalysed by undecaprenyl-diphosphatase: COB47_1646.
  UDP-D-glucose + 1,2-Diacyl-sn-glycerol => beta-Glc-DAG. UDP-D-glucose + 1,2-Diacyl-sn-glycerol <=> UDP + beta-Glc-DAG (R12898, EC 2.4.1.315). Catalysed by processive 1,2-diacylglycerol beta-glucosyltransferase: COB47_1607.
  UDP-D-glucose + beta-Glc-DAG => Glc2-DAG. UDP-D-glucose + beta-Glc-DAG <=> UDP + Glc2-DAG (R12899, EC 2.4.1.315). Catalysed by processive 1,2-diacylglycerol beta-glucosyltransferase: COB47_1607.

## Other genes on the map
  COB47_1312: cell envelope-related transcriptional attenuator [K01005; EC 2.7.8.-]
  COB47_1304: cell envelope-related transcriptional attenuator [K01005; EC 2.7.8.-]
